Organism: Canis lupus familiaris
Source: TargetScanHuman 8.0
Method: default predictions from seed matches in 3' UTRs; a lower score predicts stronger repression; sites lie in this species' sequence aligned to the human 3' UTR, and genes are matched by the human symbol

Cumulative weighted context++ score -0.4 or lower (4):
CEBPB, COA8, DENND4A, PNRC1

Score from -0.4 to -0.2 (57):
- AIMP1 (aminoacyl tRNA synthetase complex interacting multifunctional protein 1)
- ARCN1 (archain 1)
- ARID2 (AT-rich interaction domain 2)
- ARL2BP (ADP ribosylation factor like GTPase 2 binding protein)
- ATMIN (ATM interactor)
- B3GNT1
- BAMBI (BMP and activin membrane bound inhibitor)
- BIRC3 (baculoviral IAP repeat containing 3)
- C11orf58
- CBX4 (chromobox 4)
- CEBPA (CCAAT enhancer binding protein alpha)
- CFL2 (cofilin 2)
- CHIC2 (cysteine rich hydrophobic domain 2)
- CNBP (CCHC-type zinc finger nucleic acid binding protein)
- COQ10B (coenzyme Q10B)
- CRK (CRK proto-oncogene, adaptor protein)
- EYA1 (EYA transcriptional coactivator and phosphatase 1)
- FAM135A (family with sequence similarity 135 member A)
- FBXL3 (F-box and leucine rich repeat protein 3)
- FLJ20373
- GOLT1B (golgi transport 1B)
- H3-3B (H3.3 histone B)
- HAO1 (hydroxyacid oxidase 1)
- HOMER1 (homer scaffold protein 1)
- HSPH1 (heat shock protein family H (Hsp110) member 1)
- KIF20A (kinesin family member 20A)
- KTN1 (kinectin 1)
- LTBP1 (latent transforming growth factor beta binding protein 1)
- LYSMD3 (LysM domain containing 3)
- MAL2 (mal, T cell differentiation protein 2)
- MCFD2 (multiple coagulation factor deficiency 2, ER cargo receptor complex subunit)
- MEDAG (mesenteric estrogen dependent adipogenesis)
- MYC (MYC proto-oncogene, bHLH transcription factor)
- NR2F2 (nuclear receptor subfamily 2 group F member 2)
- NUP107 (nucleoporin 107)
- OCIAD1 (OCIA domain containing 1)
- PAX6 (paired box 6)
- PAXIP1 (PAX interacting protein 1)
- PGRMC1 (progesterone receptor membrane component 1)
- PHACTR3 (phosphatase and actin regulator 3)
- PPM1D (protein phosphatase, Mg2+/Mn2+ dependent 1D)
- PRKAB2 (protein kinase AMP-activated non-catalytic subunit beta 2)
- RAB10 (RAB10, member RAS oncogene family)
- RANBP9 (RAN binding protein 9)
- RASSF8 (Ras association domain family member 8)
- SEC23A (SEC23 homolog A, COPII coat complex component)
- SLC35F5 (solute carrier family 35 member F5)
- TLE4 (TLE family member 4, transcriptional corepressor)
- TMEFF2 (transmembrane protein with EGF like and two follistatin like domains 2)
- TMEM38B (transmembrane protein 38B)
- TMEM65 (transmembrane protein 65)
- UCHL3 (ubiquitin C-terminal hydrolase L3)
- VEGFC (vascular endothelial growth factor C)
- VSNL1 (visinin like 1)
- XKR8 (XK related 8)
- ZEB2 (zinc finger E-box binding homeobox 2)
- ZNF521 (zinc finger protein 521)

Score weaker than -0.2, or not scored (552):
RDX, RBPJ, ZDHHC21, OXR1, GRAMD1B, BPNT2, ZNF697, PTEN, TRPM7, TPCN1, CRTC2, LRP1, CEMIP, C16orf72, HEG1, AFG3L2, GOLM2, TAOK1, PMPCB, ID4, SAP30, TXNDC5, G2E3, NCOA2, TLX3,
PLEKHM3, HLF, ARHGAP20, SP3, PCDHA7, GDF6, NIPBL, ZNF292, SEMA3D, RECK, PPP2R5C, SMAD6, TOR1AIP1, GATAD2B, ATP8B2, EBF1, PCDHA11, NFKBIZ, ADAMTS3, BMP2, CHD7, GOPC, PDE4A, CREB1, SETD1B,
SCN2B, AGPAT3, YTHDF3, ZNF423, C17orf85, PRKG1, HECTD1, CDH6, PRKCA, DST, PPAP2B, LCOR, LOC478037, GFRA2, PPTC7, PPM1A, ADGRL2, RBM27, FGD6, NFIX, IL10, GJC1, HRK, RAB1A, NPTX2,
TGFA, USP30, LRCH2, MGAT3, EGR2, HOXA11, SH3D19, PCDHA10, IL1RAPL1, JMY, MTRF1, GLG1, PPP1R12A, PAPPA2, AEBP2, MPP2, RAI1, ZNF395, CACNA1C, NTN1, ACVR2B, MEX3A, CDH2, SMG1, MSX1,
CYFIP1, ELAC2, BMPER, HCN1, PCDHA8, SRPK2, CNOT2, SMAD2, PCGF3, MRTFB, TBX4, RNF11, EIF3A, GABRB3, HOOK3, DCP2, C3orf70, TMEM200C, UGCG, CEP41, RAB3GAP2, CCNG2, MAPK1IP1L, AHSA2, AFF4,
PARP8, PTPN12, DLG3, EPB41, DIP2C, BZW1, IL23A, RNF44, CADM1, CCDC93, C5orf15, MBNL1, PCDHA1, PCDH19, BMPR2, RPS6KA3, RC3H1, BSDC1, IGSF10, RSBN1, NFYA, LARP4B, RBMS1, RASA2, AFF3,
TRPV3, CCNL1, CYP26B1, SCN3B, SETD2, FZD5, SEZ6, VAMP2, HIPK2, NCBP1, HOXB2, FAM216A, STYX, RORA, FBXW2, PPP2R2C, KLF3, NFYB, ABAT, PRIMA1, TUT4, AC012215.1, TCF4, SUN2, NUMBL,
STOX2, ATF2, SLC6A5, IRAG1, NRDE2, RER1, APBB2, KLF7, CELF2, SLC6A1, FYN, HSPE1, SEMA5A, MAP2, GTF2I, EIF2S2, ABCA1, MSL2, PCDHA4, GPR27, SHOC2, RNF38, TMEM168, NFIA, NCKAP1,
CNOT8, CLIC4, PI4KB, CDC73, KIAA0087, DENND5A, BZRAP1, AKIRIN1, SPPL2A, PPP1R9A, NCK1, OSBPL1A, SPAG7, CDK19, ARFGEF3, SGCB, COG3, NFIB, SLTM, GABPB2, ST8SIA2, PLXNC1, GBX2, TACC1, SLCO4C1,
POT1, OSBP, TBX20, CAND1, AMER2, KCNN3, ADAM12, STX17, RAP1A, CRNKL1, TMEM108, PPP1R3F, FNIP1, CHRM2, SATB1, MMP14, ZNF81, MARCHF9, HSPA4, JMJD1C, SOX14, PELI1, ADGRA2, TAF4B, HOXB3,
NKAIN2, SCAI, GREM1, RFX4, WASF3, UBA6, ZER1, SOX4, RBM7, LRP1B, PDE3A, ESYT2, CNTN4, KLHL3, PAPPA, POU4F1, BICD2, ABR, STRN, YAF2, FOXD3, ZNF281, CD47, ANTXR2, GRIN2A,
VCAN, FBXO42, OCRL, CREBRF, HAPLN1, PCDH10, CHD6, IQSEC2, FOXG1, CHSY1, C7orf41, SLC6A17, DCLK1, KIRREL1, DZIP1L, CYBRD1, KDR, SRSF7, PDPK1, QKI, LHX5, RAB5B, SNX17, PHF21A, MINDY2,
SPAG9, PPIP5K2, RNF125, UBE2E2, RAB4A, HSPE1-MOB4, PPARGC1B, SCAF4, UBN2, DSEL, MED13, MLK4, VCPIP1, VASH2, GPR50, SMARCA1, SLC33A1, TENM1, WNT3, IREB2, EDAR, ARHGAP6, ST3GAL3, NF1, PPM1F,
ANKRD50, NCOA3, PDE7B, RORB, LIN54, KMT2A, MBNL2, FOXO1, C14orf28, BACE1, AFAP1L2, OSTM1, PCDHA9, RNF214, CLIP4, ZCCHC14, ZFR, UBE2E3, ARHGEF40, GSE1, PAPOLA, SMAD4, DNAJB14, HOXD11, FNIP2,
FAF2, RABGAP1L, DNAJB5, GAS7, MYO9A, SNTB2, PTPRG, UNC5D, SLC16A12, SRCIN1, ZSWIM6, TLL2, MBD5, RYBP, MDFIC, NBR1, TCAIM, FABP2, IKBKB, ZDHHC17, BMP3, PDE4D, JCAD, ZBTB43, MMP16,
LSAMP, SLC20A2, SCOC, LPPR4, DR1, CSRNP3, CNOT6, NKD1, ZDHHC9, SHISA6, MON2, LARP1, ZC3H7B, NIPA2, SLC30A1, UBE2J1, LRIG1, MED12L, LIMK1, ETV3, LCA5, DESI1, AMFR, TLN1, NMT1,
MBTD1, SLIT3, WBP4, NHLRC2, RBM33, PCDHA3, TANC1, TRPM3, ADAM10, ETV5, MET, PURG, ZNF771, EPS8L2, MEF2D, XPOT, CDH20, HUNK, FEZF1, PHACTR2, HK1, FLRT3, SRSF10, NPY1R, TTLL7,
AP2A1, CHL1, LOC119863909, NRG2, UST, RBFOX2, MAP2K6, CHMP5, FOXN2, PLCE1, TET3, NPTX1, SF1, PCDHA12, AMD1, RIC1, PIKFYVE, NR6A1, N4BP2, CDYL2, TMX4, GIT2, CAPZA1, CLSTN3, NEGR1,
ZFAND6, ZFHX4, APP, KCNJ3, POP1, WDR20, CPT1A, DMD, CCNE2, PITPNC1, TNRC6B, MSI2, BTLA, SEPHS1, AGFG2, ZEB1, PIK3CA, TTBK2, INO80D, PIANP, NUAK1, PCDHAC1, SOX8, DSG3, FOSB,
KCNK12, MYLK4, PRRC2C, ZZZ3, SPRED1, ONECUT2, CACUL1, GOLGA1, CA5B, SNX29, MFAP3L, MGAT4A, TNRC6A, INHBB, NOG, CD2AP, AP5M1, SHANK3, PDE7A, PCDHAC2, CILK1, SCN5A, DZIP1, GSK3B, CASR,
STK38L, ZCCHC24, PLXNA2, LIN7A, ZHX1, RAPGEF2, CEP350, ARID4A, ACLY, RRP15, PCDHA6, LPIN1, PROK2, ETV6, TCF12, CAPZA2, GRIA1, ADCY5, ACTN4, CDC42BPG, NOTUM, PTPN11, EPHA8, GABPA, DNAJC6,
SEC63, ZNF516, TRAPPC8, KCNJ14, SCN1A, PHRF1, AFF1, FZD8, UBE2H, BHLHE40, EFNA5, RIPOR2, ZFAND5, RNF13, RELCH, EP300, ANKRD12, VWC2, STXBP5, ZBTB38, TEAD3, SYT7, BAZ2B, ZDHHC5, EFNB2,
TAFA1, PTPN21

microRNA family: miR-369 (seed AUAAUAC)
Members: cfa-miR-369 AAUAAUACAUGGUUGGUCUUU
